Grpr
Organism: Rattus norvegicus (translated from human by orthology)
Evidence: text mining, prediction, high-throughput screens or automatic expansion of pathway diagrams; not curated as such by hand
Identifier: P52500
Protein name: Gastrin-releasing peptide receptor

Text-mined or predicted regulation:
- A0A8I5ZRK0 induces transcription of Grpr [ExTRI; PMID 11292836]
- Transcription factors without a cited paper, each regulates transcription of Grpr: A0A8I5ZMQ8, Gata2 [PAZAR, DoRothEA confidence D]; Bach2, Nfe2l1 [ReMap, DoRothEA confidence D]; Rad21 [ENCODE-proximal]